GMP biosynthesis in Nitrospirillum iridis

Class: Purine metabolism. Proteins placed by automatic annotation (unreviewed entries).

Sub-pathway: GMP from XMP (L-Gln route)
Step 1 of 1: GMP synthase (glutamine-hydrolyzing) (EC 6.3.5.2). Genes: guaA (FHS74_005602, A0A7X0B5V0)
  XMP + L-glutamine + ATP + H2O = GMP + L-glutamate + AMP + diphosphate + 2 H(+) [RHEA:11680]
